Tetrahydrofolate interconversion in Kosakonia cowanii JCM 10956 = DSM 18146

Class: One-carbon metabolism. Proteins placed by automatic annotation (unreviewed entries).

Member: glycine hydroxymethyltransferase (EC 2.1.2.1). Genes: glyA (BWI95_00435, A0A807L8W2)
  (6R)-5,10-methylene-5,6,7,8-tetrahydrofolate + glycine + H2O = (6S)-5,6,7,8-tetrahydrofolate + L-serine [RHEA:15481]
Member: methylenetetrahydrofolate reductase (NADH) (EC 1.5.1.54); methylenetetrahydrofolate reductase [NAD(P)H] (EC 1.5.1.20). Genes: BWI95_00940 (A0A807LE00)
  (6S)-5-methyl-5,6,7,8-tetrahydrofolate + NAD(+) = (6R)-5,10-methylene-5,6,7,8-tetrahydrofolate + NADH + H(+) [RHEA:19821]
Member: methylenetetrahydrofolate dehydrogenase (NADP(+)) (EC 1.5.1.5); methenyltetrahydrofolate cyclohydrolase (EC 3.5.4.9). Genes: folD (BWI95_11600, A0A807LJZ8)
  (6R)-5,10-methylene-5,6,7,8-tetrahydrofolate + NADP(+) = (6R)-5,10-methenyltetrahydrofolate + NADPH [RHEA:22812]
  (6R)-5,10-methenyltetrahydrofolate + H2O = (6R)-10-formyltetrahydrofolate + H(+) [RHEA:23700]
